Organism: Ostreococcus lucimarinus
Source: MapMan bin assignment (Mercator4 X4, Ensembl Plants 39)

Genes assigned to this bin (2):
- OSTLU_37796 (predicted protein)
- OSTLU_38163 (predicted protein)

MapMan bin: Protein degradation > peptidase families > metallopeptidase activities > FtsH endopeptidase activities > FtsH mitochondrial protease complexes > FtsH4/11 component
Identifier: 19.5.5.8.1.1
Parent bin: Protein degradation > peptidase families > metallopeptidase activities > FtsH endopeptidase activities > FtsH mitochondrial protease complexes
